D-ribose degradation in Steroidobacter agaridevorans

Class: Carbohydrate metabolism. Proteins placed by automatic annotation (unreviewed entries).

Sub-pathway: D-ribose 5-phosphate from beta-D-ribopyranose
Step 2 of 2: ribokinase (EC 2.7.1.15). Genes: rbsK_1 (GCM10011487_07950, A0A829Y713)
  D-ribose + ATP = D-ribose 5-phosphate + ADP + H(+) [RHEA:13697]
